UMP biosynthesis via salvage pathway in Methylobacterium radiodurans

Class: Pyrimidine metabolism. Proteins placed by automatic annotation (unreviewed entries).

Sub-pathway: UMP from uracil
Step 1 of 1: uracil phosphoribosyltransferase (EC 2.4.2.9). Genes: upp (DK427_25565, A0A2U8VY26)
  UMP + diphosphate = 5-phospho-alpha-D-ribose 1-diphosphate + uracil [RHEA:13017]
